# Photosynthesis > photophosphorylation > photosystem II > PS-II complex > reaction center complex

Organism: Physcomitrium patens
Source: MapMan bin assignment (MapMan store resource 542)

Photosynthesis > photophosphorylation > photosystem II > PS-II complex > reaction center complex > component D1/PsbA (1):
q6yxn7|q6yxn7_phypa

Photosynthesis > photophosphorylation > photosystem II > PS-II complex > reaction center complex > component D2/PsbD (1):
q6yxn8|psbd_phypa

Photosynthesis > photophosphorylation > photosystem II > PS-II complex > reaction center complex > component CP47/PsbB (1):
- q6yxm8|psbb_phypa

Photosynthesis > photophosphorylation > photosystem II > PS-II complex > reaction center complex > component CP43/PsbC (1):
q6yxn9|psbc_phypa

Photosynthesis > photophosphorylation > photosystem II > PS-II complex > reaction center complex > cytochrome b559 heterodimer (2):
- q6yxl8|psbf_phypa
- q6yxl9|psbe_phypa

Photosynthesis > photophosphorylation > photosystem II > PS-II complex > reaction center complex > component PsbI (1):
- q6yxn3|psbi_phypa

Identifier: 1.1.1.2.1
Parent bin: Photosynthesis > photophosphorylation > photosystem II > PS-II complex
Child terms with annotated genes: Photosynthesis > photophosphorylation > photosystem II > PS-II complex > reaction center complex > component D1/PsbA (1); Photosynthesis > photophosphorylation > photosystem II > PS-II complex > reaction center complex > component D2/PsbD (1); Photosynthesis > photophosphorylation > photosystem II > PS-II complex > reaction center complex > component CP47/PsbB (1); Photosynthesis > photophosphorylation > photosystem II > PS-II complex > reaction center complex > component CP43/PsbC (1); Photosynthesis > photophosphorylation > photosystem II > PS-II complex > reaction center complex > cytochrome b559 heterodimer (2); Photosynthesis > photophosphorylation > photosystem II > PS-II complex > reaction center complex > component PsbI (1)
